Pathway: Base excision repair - Richelia sinica
KEGG pathway rsin03410
Organism: Richelia sinica (Prokaryotes > Bacteria > Cyanobacteriota > Richelia)
Genes are placed on KEGG's reference pathway by orthology. The organism may not use every step.
Only part of this genome's gene assignments is listed here.
Class: Genetic Information Processing > Replication and repair

[Genes]
* B6N60_02996: exodeoxyribonuclease III xth [K01142; EC 3.1.11.2]
* B6N60_00912: base excision DNA repair protein, HhH-GPD family [K01247; EC 3.2.2.21]
* B6N60_04447: DNA ligase [K01972; EC 6.5.1.2]
* B6N60_03994: DNA polymerase I [K02335; EC 2.7.7.7]
* B6N60_01486: single-stranded-DNA-specific exonuclease RecJ [K07462; EC 3.1.-.-]
* B6N60_02691: formamidopyrimidine-DNA glycosylase [K10563; EC 3.2.2.23, 4.2.99.18]
* B6N60_02486: endonuclease III [K10773; EC 3.2.2.-, 4.2.99.18]
* B6N60_04727: phage SPO1 DNA polymerase-related protein [K21929; EC 3.2.2.27]
